UDP-N-acetyl-alpha-D-glucosamine biosynthesis in Rodentibacter mrazii

Class: Nucleotide-sugar biosynthesis. Proteins placed by automatic annotation (unreviewed entries).

Sub-pathway: UDP-N-acetyl-alpha-D-glucosamine from N-acetyl-alpha-D-glucosamine 1-phosphate
Step 1 of 1: UDP-N-acetylglucosamine diphosphorylase (EC 2.7.7.23); glucosamine-1-phosphate N-acetyltransferase (EC 2.3.1.157). Genes: glmU (BKK47_05590, A0A1V3IGR2)
  N-acetyl-alpha-D-glucosamine 1-phosphate + UTP + H(+) = UDP-N-acetyl-alpha-D-glucosamine + diphosphate [RHEA:13509]
  alpha-D-glucosamine 1-phosphate + acetyl-CoA = N-acetyl-alpha-D-glucosamine 1-phosphate + CoA + H(+) [RHEA:13725]
